A KEGG organism pathway
Organism: Actinoplanes oblitus (Prokaryotes > Bacteria > Actinomycetota > Actinoplanes)
The steps and any description are KEGG's general ones. This genome's genes are matched to them by orthology.
Only part of this genome's gene assignments is listed here.

Reactions
  Cholesterol => Cholest-4-en-3-one. Cholesterol + Oxygen <=> Cholest-4-en-3-one + Hydrogen peroxide (R01459, EC 1.1.3.6). Catalysed by cholesterol oxidase: ACTOB_004207, ACTOB_006100, ACTOB_007320.
  Cholest-4-en-3-one => Delta4-Dafachronic acid. Cholest-4-en-3-one + 6 Reduced ferredoxin + 6 H+ + 3 Oxygen <=> Delta4-Dafachronic acid + 6 Oxidized ferredoxin + 4 H2O (R11357, EC 1.14.15.29). Catalysed by cholest-4-en-3-one 26-monooxygenase: ACTOB_004137.
  Androstenedione => Androsta-1,4-diene-3,17-dione. Androstenedione + Acceptor <=> Androsta-1,4-diene-3,17-dione + Reduced acceptor (R09884, EC 1.3.99.4). Catalysed by 3-oxosteroid 1-dehydrogenase: kstD (ACTOB_004111), kstD (ACTOB_004206).
  Androsta-1,4-diene-3,17-dione => 9alpha-Hydroxyandrosta-1,4-diene-3,17-dione. Androsta-1,4-diene-3,17-dione + 2 Reduced ferredoxin + 2 H+ + Oxygen <=> 9alpha-Hydroxyandrosta-1,4-diene-3,17-dione + 2 Oxidized ferredoxin + H2O (R09860, EC 1.14.15.30). Catalysed by 3-ketosteroid 9alpha-monooxygenase subunit A: ACTOB_004118; 3-ketosteroid 9alpha-monooxygenase subunit B: ACTOB_004116.
  3-Hydroxy-9,10-secoandrosta-1,3,5(10)-triene-9,17-dione => 3,4-Dihydroxy-9,10-secoandrosta-1,3,5(10)-triene-9,17-dione. 3-Hydroxy-9,10-secoandrosta-1,3,5(10)-triene-9,17-dione + Reduced FMN + Oxygen <=> 3,4-Dihydroxy-9,10-secoandrosta-1,3,5(10)-triene-9,17-dione + FMN + H2O (R09819, EC 1.14.14.12). Catalysed by 3-hydroxy-9,10-secoandrosta-1,3,5(10)-triene-9,17-dione monooxygenase: ACTOB_004119; 3-hydroxy-9,10-secoandrosta-1,3,5(10)-triene-9,17-dione monooxygenase reductase component: ACTOB_004122.
  3,4-Dihydroxy-9,10-secoandrosta-1,3,5(10)-triene-9,17-dione => 3-Hydroxy-5,9,17-trioxo-4,5:9,10-disecoandrosta-1(10),2-dien-4-oate. 3,4-Dihydroxy-9,10-secoandrosta-1,3,5(10)-triene-9,17-dione + Oxygen <=> 3-Hydroxy-5,9,17-trioxo-4,5:9,10-disecoandrosta-1(10),2-dien-4-oate (R04597, EC 1.13.11.25). Catalysed by 3,4-dihydroxy-9,10-secoandrosta-1,3,5(10)-triene-9,17-dione 4,5-dioxygenase: ACTOB_004121.
  3-Hydroxy-5,9,17-trioxo-4,5:9,10-disecoandrosta-1(10),2-dien-4-oate => 3-[(3aS,4S,7aS)-7a-Methyl-1,5-dioxo-octahydro-1H-inden-4-yl]propanoate. 3-Hydroxy-5,9,17-trioxo-4,5:9,10-disecoandrosta-1(10),2-dien-4-oate + H2O <=> 3-[(3aS,4S,7aS)-7a-Methyl-1,5-dioxo-octahydro-1H-inden-4-yl]propanoate + (2Z,4Z)-2-Hydroxyhexa-2,4-dienoate (R09883, EC 3.7.1.17). Catalysed by 4,5:9,10-diseco-3-hydroxy-5,9,17-trioxoandrosta-1(10),2-diene-4-oate hydrolase: ACTOB_004120.
  3-[(3aS,4S,7aS)-7a-Methyl-1,5-dioxo-octahydro-1H-inden-4-yl]propanoate => 3-[(3aS,4S,7aS)-7a-Methyl-1,5-dioxo-octahydro-1H-inden-4-yl]propanoyl-CoA. ATP + 3-[(3aS,4S,7aS)-7a-Methyl-1,5-dioxo-octahydro-1H-inden-4-yl]propanoate + CoA <=> AMP + Diphosphate + 3-[(3aS,4S,7aS)-7a-Methyl-1,5-dioxo-octahydro-1H-inden-4-yl]propanoyl-CoA (R10769, EC 6.2.1.41). Catalysed by HIP---CoA ligase: ACTOB_004132.
  3-[(3aS,4S,5R,7aS)-5-Hydroxy-7a-methyl-1-oxooctahydro-1H-inden-4-yl]-3-oxopropanoyl-CoA => Acetyl-CoA + (3aS,4S,5R,7aS)-5-Hydroxy-7a-methyl-1-oxooctahydro-1H-indene-4-carboxyl-CoA. 3-[(3aS,4S,5R,7aS)-5-Hydroxy-7a-methyl-1-oxooctahydro-1H-inden-4-yl]-3-oxopropanoyl-CoA + CoA <=> (3aS,4S,5R,7aS)-5-Hydroxy-7a-methyl-1-oxooctahydro-1H-indene-4-carboxyl-CoA + Acetyl-CoA (R13479, EC 2.3.1.16). Catalysed by acetyl-CoA acyltransferase: ACTOB_004136, ACTOB_004182, ACTOB_004583, ACTOB_007377.
  9-Carboxy-6-methyl-3,7-dioxononanoyl-CoA => Acetyl-CoA + 7-Carboxy-4-methyl-5-oxoheptanoyl-CoA. 9-Carboxy-6-methyl-3,7-dioxononanoyl-CoA + CoA <=> 7-Carboxy-4-methyl-5-oxoheptanoyl-CoA + Acetyl-CoA (R13483, EC 2.3.1.16). Catalysed by acetyl-CoA acyltransferase: ACTOB_004136, ACTOB_004182, ACTOB_004583, ACTOB_007377.
  7-Carboxy-4-methyl-5-oxoheptanoyl-CoA => (2E)-7-Carboxy-4-methyl-5-oxohept-2-enoyl-CoA. 7-Carboxy-4-methyl-5-oxoheptanoyl-CoA + Acceptor <=> (2E)-7-Carboxy-4-methyl-5-oxohept-2-enoyl-CoA + Reduced acceptor (R13484, EC 1.3.99.-). Catalysed by acyl-CoA dehydrogenase: ACTOB_004130.
  Delta4-Dafachronic acid => (25S)-3-Oxocholest-4-en-26-oyl-CoA. ATP + Delta4-Dafachronic acid + CoA <=> AMP + Diphosphate + (25S)-3-Oxocholest-4-en-26-oyl-CoA (R10770, EC 6.2.1.42). Catalysed by 3-oxocholest-4-en-26-oate---CoA ligase: ACTOB_004160.
  (25R)-3-Oxocholest-4-en-26-oate => (25R)-3-Oxocholest-4-en-26-oyl-CoA. (25R)-3-Oxocholest-4-en-26-oate + ATP + CoA <=> (25R)-3-Oxocholest-4-en-26-oyl-CoA + AMP + Diphosphate (R13461, EC 6.2.1.42). Catalysed by 3-oxocholest-4-en-26-oate---CoA ligase: ACTOB_004160.
  (25R)-3-Oxocholest-4-en-26-oyl-CoA <=> (25S)-3-Oxocholest-4-en-26-oyl-CoA (R13462, EC 5.1.99.4). Catalysed by alpha-methylacyl-CoA racemase: ACTOB_002504.
  5alpha-Androstane-3,17-dione => Androstenedione. 5alpha-Androstane-3,17-dione + Acceptor <=> Androstenedione + Reduced acceptor (R01834, EC 1.3.99.5). Catalysed by 3-oxo-5alpha-steroid 4-dehydrogenase: ACTOB_004112.
  3,24-Dioxocholest-4-en-26-oyl-CoA => Propanoyl-CoA + 3-Oxochol-4-en-24-oyl-CoA. 3,24-Dioxocholest-4-en-26-oyl-CoA + CoA <=> 3-Oxochol-4-en-24-oyl-CoA + Propanoyl-CoA (R13467, EC 2.3.1.16). Catalysed by acetyl-CoA acyltransferase: ACTOB_004136, ACTOB_004182, ACTOB_004583, ACTOB_007377.
  3,22-Dioxochol-4-en-24-oyl-CoA => Acetyl-CoA + 3-Oxopregnene-20-carboxyl-CoA. 3,22-Dioxochol-4-en-24-oyl-CoA + CoA <=> 3-Oxopregnene-20-carboxyl-CoA + Acetyl-CoA (R13471, EC 2.3.1.16). Catalysed by acetyl-CoA acyltransferase: ACTOB_004136, ACTOB_004182, ACTOB_004583, ACTOB_007377.

This pathway is Steroid degradation - Actinoplanes oblitus.
KEGG pathway aou00984
Class: Metabolism > Xenobiotics biodegradation and metabolism
